Fusobacterium polymorphum NCTC10562
===================================

Carbohydrate-active enzymes of this genome, by CAZy family (locus or protein name [GenBank protein]).
Taxonomy ID: 76857
Lineage: cellular organisms; Bacteria; Fusobacteriati; Fusobacteriota; Fusobacteriia; Fusobacteriales; Fusobacteriaceae; Fusobacterium
Glycoside Hydrolases (GH) in 6 proteins; GlycosylTransferases (GT) in 27 proteins; Carbohydrate Esterases (CE) in 5 proteins; Carbohydrate-Binding Modules (CBM) in 3 proteins

GH32 (1): ERS445057_00954 (ScrB) [CKG85342.1]
GH73 (1): ERS445057_00472 [CKG72590.1]
GH77 (1): ERS445057_01367 (MalQ) [CKG96376.1]
GH191 (1): ERS445057_01798 [CKH07121.1]
GT1 (1): ERS445057_00514 [CKG73681.1]
GT2 (6): ERS445057_00378 [CKG69818.1]; ERS445057_01761 (SunS) [CKH06202.1]; ERS445057_00370 [CKG69585.1]; ERS445057_00945 (KfoC) [CKG85125.1]; ERS445057_01106 [CKG89403.1]; ERS445057_00516 [CKG73736.1]
GT4 (1): ERS445057_00943 (TagE) [CKG85065.1]
GT4+CE4 (1): ERS445057_00843 (Icab_1) [CKG82367.1]
GT5 (1): ERS445057_01372 (GlgA) [CKG96529.1]
GT9 (5): ERS445057_01235 (Rfaq_2) [CKG92736.1]; ERS445057_01757 (Rfaq_3) [CKH06112.1]; ERS445057_00939 (Rfaq_1) [CKG84949.1]; ERS445057_01759 (Rfaq_4) [CKH06161.1]; ERS445057_01760 [CKH06182.1]
GT19 (1): ERS445057_01662 (LpxB) [CKH03883.1]
GT28 (1): ERS445057_02059 (MurG) [CKH12945.1]
GT30 (1): ERS445057_00452 (WaaA) [CKG71962.1]
GT32 (1): ERS445057_00947 [CKG85180.1]
GT35 (1): ERS445057_01368 (MalP) [CKG96405.1]
GT51 (2): ERS445057_01680 (PbpD) [CKH04376.1]; ERS445057_01776 (PonA) [CKH06594.1]
GT100 (1): ERS445057_00372 [CKG69625.1]
GT104 (1): ERS445057_01527 [CKH00579.1]
GT119 (2): ERS445057_01188 (MrdB) [CKG91443.1]; ERS445057_02354 (FtsW) [CKH19925.1]
GT121 (1): ERS445057_00950 [CKG85245.1]
CE4 (2): ERS445057_00946 (Icab_3) [CKG85152.1]; ERS445057_00944 (Icab_2) [CKG85095.1]
CE9 (1): ERS445057_01063 (NagA) [CKG88306.1]
CE11 (1): ERS445057_01666 (LpxC) [CKH04013.1]
CBM48+GH13 (2): ERS445057_01369 (GlgB) [CKG96434.1]; ERS445057_01421 (GlgX) [CKG97853.1]
CBM50+CBM50 (1): ERS445057_01821 (SpoiiQ) [CKH07629.1]